Pathway: D-Amino acid metabolism - Glutamicibacter halophytocola
KEGG pathway gar00470
Organism: Glutamicibacter halophytocola (Prokaryotes > Bacteria > Actinomycetota > Glutamicibacter)
Projected from a reference pathway through KEGG orthologs, so not all of it need apply to this organism.
Class: Metabolism > Metabolism of other amino acids

## Staphylopine biosynthesis, L-histidine => staphylopine (module M00949, complete in this genome)
1) L-Histidine <=> D-Histidine (R12313, EC 5.1.1.24). Catalysed by histidine racemase: AOZ07_05765.
2) D-Histidine => (2S)-2-Amino-4-{[(1R)-1-carboxy-2-(1H-imidazol-4-yl)ethyl]amino}butanoate. S-Adenosyl-L-methionine + D-Histidine <=> (2S)-2-Amino-4-{[(1R)-1-carboxy-2-(1H-imidazol-4-yl)ethyl]amino}butanoate + 5'-Methylthioadenosine (R12341, EC 2.5.1.152). Catalysed by histidine 2-aminobutanoyltransferase: AOZ07_05770.
3) (2S)-2-Amino-4-{[(1R)-1-carboxy-2-(1H-imidazol-4-yl)ethyl]amino}butanoate => Staphylopine. Staphylopine + NADP+ + H2O <=> (2S)-2-Amino-4-{[(1R)-1-carboxy-2-(1H-imidazol-4-yl)ethyl]amino}butanoate + Pyruvate + NADPH + H+ (R12237, EC 1.5.1.52). Catalysed by staphylopine/pseudopaline/yersinopine dehydrogenase: AOZ07_05775.

## Further reactions
* 2,5-Dioxopentanoate => 2-Oxoglutarate. 2,5-Dioxopentanoate + NADP+ + H2O <=> 2-Oxoglutarate + NADPH + H+ (R00264, EC 1.2.1.26). Catalysed by 2,5-dioxopentanoate dehydrogenase: AOZ07_14415.
* cis-4-Hydroxy-D-proline => 1-Pyrroline-4-hydroxy-2-carboxylate. cis-4-Hydroxy-D-proline + Oxygen <=> 1-Pyrroline-4-hydroxy-2-carboxylate + Hydrogen peroxide (R04221, EC 1.4.3.3). Catalysed by D-amino-acid oxidase: AOZ07_09820.
* D-Arginine => D-Ornithine. D-Arginine + H2O <=> D-Ornithine + Urea (R02458, EC 3.5.3.10). Catalysed by guanidinobutyrase / D-arginase: AOZ07_03460.
* D-Ornithine => 5-Amino-2-oxopentanoic acid. D-Ornithine + H2O + Oxygen <=> 5-Amino-2-oxopentanoic acid + Ammonia + Hydrogen peroxide (R02457, EC 1.4.3.3). Catalysed by D-amino-acid oxidase: AOZ07_09820.
* D-Arginine => 5-Guanidino-2-oxopentanoate. D-Arginine + H2O + Oxygen <=> 5-Guanidino-2-oxopentanoate + Ammonia + Hydrogen peroxide (R02923, EC 1.4.3.3). Catalysed by D-amino-acid oxidase: AOZ07_09820.
* L-Alanine <=> D-Alanine (R00401, EC 5.1.1.1). Catalysed by alanine racemase: AOZ07_11860.
* D-Alanine => D-Alanyl-D-alanine. ATP + 2 D-Alanine <=> ADP + Orthophosphate + D-Alanyl-D-alanine (R01150, EC 6.3.2.4). Catalysed by D-alanine-D-alanine ligase: AOZ07_07465.
* D-Glutamine => D-Glutamate. D-Glutamine + H2O <=> D-Glutamate + Ammonia (R01579, EC 3.5.1.2). Catalysed by glutaminase: AOZ07_15300; phosphoribosylformylglycinamidine synthase subunit PurQ / glutaminase: AOZ07_01865.
* D-Glutamate => UDP-N-acetylmuramoyl-L-alanyl-D-glutamate. ATP + UDP-N-acetylmuramoyl-L-alanine + D-Glutamate <=> ADP + Orthophosphate + UDP-N-acetylmuramoyl-L-alanyl-D-glutamate (R02783, EC 6.3.2.9). Catalysed by UDP-N-acetylmuramoylalanine--D-glutamate ligase: murD (AOZ07_10665).
* L-Glutamate <=> D-Glutamate (R00260, EC 5.1.1.3). Catalysed by glutamate racemase: AOZ07_06730.
* D-Phenylalanine => Phenylpyruvate. D-Phenylalanine + H2O + Quinone <=> Phenylpyruvate + Ammonia + Hydroquinone (R01374, EC 1.4.5.1). Catalysed by D-amino-acid dehydrogenase: AOZ07_02115.
* D-Proline => 1-Pyrroline-2-carboxylate. D-Proline + Oxygen <=> 1-Pyrroline-2-carboxylate + Hydrogen peroxide (R02894, EC 1.4.3.3). Catalysed by D-amino-acid oxidase: AOZ07_09820.
* LL-2,6-Diaminoheptanedioate <=> meso-2,6-Diaminoheptanedioate (R02735, EC 5.1.1.7). Catalysed by diaminopimelate epimerase: AOZ07_05855.
* meso-2,6-Diaminoheptanedioate => L-Lysine. meso-2,6-Diaminoheptanedioate <=> L-Lysine + CO2 (R00451, EC 4.1.1.20). Catalysed by diaminopimelate decarboxylase: AOZ07_06555, AOZ07_16110.
* Pseudopaline + NADP+ + H2O <=> N-[(3S)-3-Amino-3-carboxypropyl]-L-histidine + 2-Oxoglutarate + NADPH + H+ (R13703). Catalysed by staphylopine/pseudopaline/yersinopine dehydrogenase: AOZ07_05775.

## Modules complete in this genome
* Staphylopine biosynthesis, L-histidine => staphylopine (M00949)
